Vitamin B2 metabolism in Butyricimonas virosa DSM 23226
Subsystem of AGORA2 Butyricimonas virosa DSM 23226, a genome-scale metabolic model of Butyricimonas virosa DSM 23226, version 2.01. It holds 12 reactions and 11 genes.

1. 3,4-Dihydroxy-2-butanone-4-phosphate synthase, EC 4.1.99.12
   D-ribulose 5-phosphate(2-) => 3,4-dihydroxy-2-butanone 4-phosphate + Formate + H+  (cytosol)
   Genes: g.207074.CDS.3676 and g.207074.CDS.3676
   MetaNetX MNXR26412

2. riboflavin synthase, EC 2.5.1.9
   4-(1-D-Ribitylamino)-5-aminouracil + 3,4-dihydroxy-2-butanone 4-phosphate => 6,7-Dimethyl-8-(1-D-ribityl)lumazine + 2 H2O + phosphate  (cytosol)
   Genes: g.207074.CDS.3867
   MetaNetX MNXR82301

3. riboflavin synthase, EC 2.5.1.9
   2 6,7-Dimethyl-8-(1-D-ribityl)lumazine => 4-(1-D-Ribitylamino)-5-aminouracil + Riboflavin  (cytosol)
   Genes: g.207074.CDS.2944
   MetaNetX MNXR84099

4. Riboflavin Kinase, EC 2.7.1.26
   ATP + Riboflavin => ADP + FMN + H+  (cytosol)
   Genes: g.207074.CDS.1018 and g.207074.CDS.1018
   KEGG R00549; MetaNetX MNXR103429

5. FMN Adenylyltransferase, EC 2.7.7.2
   ATP + FMN + H+ => FAD + Diphosphate  (cytosol)
   Genes: g.207074.CDS.1018 and g.207074.CDS.1018
   Rhea 17240; KEGG R00161; MetaNetX MNXR95501

6. Ferroxidase, EC 1.16.3.1
   4 Fe2+ + 4 H+ + O2 => 4 Fe3+ + 2 H2O  (cytosol)
   Genes: g.207074.CDS.2306 or g.207074.CDS.3061
   MetaNetX MNXR2250

7. GTP cyclohydrolase II, EC 3.5.4.25
   GTP + 3 H2O => 2,5-Diamino-6-hydroxy-4-(5-phosphoribosylamino)-pyrimidine + Formate + 2 H+ + Diphosphate  (cytosol)
   Genes: g.207074.CDS.3676
   MetaNetX MNXR2835

8. diaminohydroxyphosphoribosylaminopyrimidine deaminase, EC 3.5.4.26
   2,5-Diamino-6-hydroxy-4-(5-phosphoribosylamino)-pyrimidine + H2O + H+ => 5-Amino-6-(5-phosphoribosylamino)uracil + Ammonium  (cytosol)
   Genes: (g.207074.CDS.3208 and g.207074.CDS.3208) or g.207074.CDS.2884
   MetaNetX MNXR82287

9. 5-amino-6-(5-phosphoribosylamino)uracil reductase, EC 1.1.1.193
   5-Amino-6-(5-phosphoribosylamino)uracil + H+ + NADPH => 5-Amino-6-(5-phosphoribitylamino)uracil + NADP+  (cytosol)
   Genes: g.207074.CDS.3208 or g.207074.CDS.3208
   MetaNetX MNXR745

10. pyrimidine phosphatase, EC 3.1.3.-
   5-Amino-6-(5-phosphoribitylamino)uracil + H2O => 4-(1-D-Ribitylamino)-5-aminouracil + phosphate  (cytosol)
   MetaNetX MNXR4352

11. GTP diphosphokinase, EC 2.7.6.5
   ATP + GTP => AMP + Guanosine 3-diphosphate 5-triphosphate + H+  (cytosol)
   Genes: g.207074.CDS.750 or g.207074.CDS.2094
   MetaNetX MNXR69192

12. 5-Nucleotidase (dTMP), EC 3.1.3.35, 3.1.3.5, 3.1.3.89
   H2O + NMN => phosphate + N-Ribosylnicotinamide  (cytosol)
   Genes: g.207074.CDS.3862
   MetaNetX MNXR15016

Genes: g.207074.CDS.3208, g.207074.CDS.3676, g.207074.CDS.2884, g.207074.CDS.2306, g.207074.CDS.3061, g.207074.CDS.1018, g.207074.CDS.750, g.207074.CDS.2094, g.207074.CDS.3862, g.207074.CDS.3867, g.207074.CDS.2944